Pathway: Streptomycin biosynthesis - Acidovorax sacchari
KEGG pathway asah00521
Organism: Acidovorax sacchari (Prokaryotes > Bacteria > Betaproteobacteria > Acidovorax)
The steps and any description are KEGG's general ones. This genome's genes are matched to them by orthology.
Only part of this genome's gene assignments is listed here.
Class: Metabolism > Biosynthesis of other secondary metabolites

[dTDP-L-Rha biosynthesis, Glc-1P => dTDP-L-Rha (module M00793, complete in this genome)]
Step 1: D-Glucose 1-phosphate => dTDP-glucose. dTTP + D-Glucose 1-phosphate <=> Diphosphate + dTDP-glucose (R02328, EC 2.7.7.24). Catalysed by glucose-1-phosphate thymidylyltransferase: rfbA (AVXHC19_41820).
Step 2: dTDP-glucose => dTDP-4-oxo-6-deoxy-D-glucose. dTDP-glucose <=> dTDP-4-oxo-6-deoxy-D-glucose + H2O (R06513, EC 4.2.1.46). Catalysed by dTDP-glucose 4,6-dehydratase: rfbB (AVXHC19_41840).
Step 3: dTDP-4-oxo-6-deoxy-D-glucose <=> dTDP-4-dehydro-beta-L-rhamnose (R06514, EC 5.1.3.13). Catalysed by dTDP-4-dehydrorhamnose 3,5-epimerase: rfbC_1 (AVXHC19_41810), rfbC_2 (AVXHC19_44680).
Step 4: dTDP-4-dehydro-beta-L-rhamnose => dTDP-L-rhamnose. dTDP-L-rhamnose + NADP+ <=> dTDP-4-dehydro-beta-L-rhamnose + NADPH + H+ (R02777, EC 1.1.1.133). Catalysed by dTDP-4-dehydrorhamnose reductase: rfbD_1 (AVXHC19_41830), rfbD_2 (AVXHC19_44660).

[Modules complete in this genome]
* dTDP-L-Rha biosynthesis, Glc-1P => dTDP-L-Rha (M00793)
